Polyketide sugar unit biosynthesis - Agrobacterium radiobacter
KEGG pathway arai00523
Organism: Agrobacterium radiobacter (Prokaryotes > Bacteria > Alphaproteobacteria > Agrobacterium)
Projected from a reference pathway through KEGG orthologs, so not all of it need apply to this organism.
Only part of this genome's gene assignments is listed here.
Class: Metabolism > Metabolism of terpenoids and polyketides

dTDP-L-Rha biosynthesis, Glc-1P => dTDP-L-Rha (module M00793, complete in this genome):
1. D-Glucose 1-phosphate => dTDP-glucose. Reaction R02328.
2. dTDP-glucose => dTDP-4-oxo-6-deoxy-D-glucose. dTDP-glucose <=> dTDP-4-oxo-6-deoxy-D-glucose + H2O (R06513, EC 4.2.1.46). Catalysed by dTDP-glucose 4,6-dehydratase: rfbB (ACN9MK_14965).
3. dTDP-4-oxo-6-deoxy-D-glucose => dTDP-4-dehydro-beta-L-rhamnose. Reaction R06514.
4. dTDP-4-dehydro-beta-L-rhamnose => dTDP-L-rhamnose. dTDP-L-rhamnose + NADP+ <=> dTDP-4-dehydro-beta-L-rhamnose + NADPH + H+ (R02777, EC 1.1.1.133). Catalysed by dTDP-4-dehydrorhamnose reductase: rfbD (ACN9MK_14970).

Modules complete in this genome:
  dTDP-L-Rha biosynthesis, Glc-1P => dTDP-L-Rha (M00793)
